Nitrotoluene degradation - Hahella chejuensis
KEGG pathway hch00633
Organism: Hahella chejuensis (Prokaryotes > Bacteria > other Gammaproteobacteria > Hahella)
Projected from a reference pathway through KEGG orthologs, so not all of it need apply to this organism.
Class: Metabolism > Xenobiotics biodegradation and metabolism

Reactions:
- Trinitrotoluene => 4-Hydroxylamino-2,6-dinitrotoluene. Trinitrotoluene + 2 NADPH + 2 H+ <=> 4-Hydroxylamino-2,6-dinitrotoluene + 2 NADP+ + H2O (R08014, EC 1.-.-.-). Catalysed by N-ethylmaleimide reductase: HCH_01188.
- Trinitrotoluene => 4-Hydroxylamino-2,6-dinitrotoluene. Trinitrotoluene + 2 NADH + 2 H+ <=> 4-Hydroxylamino-2,6-dinitrotoluene + 2 NAD+ + H2O (R08017, EC 1.-.-.-). Catalysed by N-ethylmaleimide reductase: HCH_01188.
- Trinitrotoluene => 2-Hydroxylamino-4,6-dinitrotoluene. Trinitrotoluene + 2 NADH + 2 H+ <=> 2-Hydroxylamino-4,6-dinitrotoluene + 2 NAD+ + H2O (R08042, EC 1.-.-.-). Catalysed by N-ethylmaleimide reductase: HCH_01188.
